(R)-mevalonate biosynthesis in Xenopus tropicalis

Class: Metabolic intermediate biosynthesis. Proteins placed by automatic annotation (unreviewed entries).

Sub-pathway: (R)-mevalonate from acetyl-CoA
Step 2 of 3: hydroxymethylglutaryl-CoA synthase (EC 2.3.3.10). Genes: hmgcs1 (B0JZH5)
  acetoacetyl-CoA + acetyl-CoA + H2O = (3S)-3-hydroxy-3-methylglutaryl-CoA + CoA + H(+) [RHEA:10188]
Step 3 of 3: hydroxymethylglutaryl-CoA reductase (NADPH) (EC 1.1.1.34). Genes: hmgcr (F6WAG3)
  (R)-mevalonate + 2 NADP(+) + CoA = (3S)-3-hydroxy-3-methylglutaryl-CoA + 2 NADPH + 2 H(+) [RHEA:15989]

Not placed at a step:
Other members. Genes: hmgcs1 (A0A8J0QC35)
